Vesicle trafficking > endocytic trafficking > ESCRT-mediated sorting > ESCRT-III complex > component VPS20
Zostera marina, MapMan bin assignment (PLAZA 5.0)

Identifier: 22.4.1.3.1
Parent bin: Vesicle trafficking > endocytic trafficking > ESCRT-mediated sorting > ESCRT-III complex

Genes assigned to this bin (1):
- Zosma03g37110
